LPS lipid A biosynthesis in Turicimonas muris

Class: Bacterial outer membrane biogenesis. Proteins placed by automatic annotation (unreviewed entries).

Member: UDP-N-acetylglucosamine diphosphorylase (EC 2.7.7.23); glucosamine-1-phosphate N-acetyltransferase (EC 2.3.1.157). Genes: glmU (ADH67_03735, A0A227KPE0)
  N-acetyl-alpha-D-glucosamine 1-phosphate + UTP + H(+) = UDP-N-acetyl-alpha-D-glucosamine + diphosphate [RHEA:13509]
  alpha-D-glucosamine 1-phosphate + acetyl-CoA = N-acetyl-alpha-D-glucosamine 1-phosphate + CoA + H(+) [RHEA:13725]
Member: UDP-3-O-(3-hydroxymyristoyl)glucosamine N-acyltransferase (EC 2.3.1.191). Genes: lpxD (ADH67_05725, A0A227KNG9)
  a UDP-3-O-[(3R)-3-hydroxyacyl]-alpha-D-glucosamine + a (3R)-hydroxyacyl-[ACP] = a UDP-2-N,3-O-bis[(3R)-3-hydroxyacyl]-alpha-D-glucosamine + holo-[ACP] + H(+) [RHEA:53836]
Member: lipid-A-disaccharide synthase (EC 2.4.1.182). Genes: lpxB (ADH67_05710, A0A227KNG7)
  a lipid X + a UDP-2-N,3-O-bis[(3R)-3-hydroxyacyl]-alpha-D-glucosamine = a lipid A disaccharide + UDP + H(+) [RHEA:67828]
